MapMan bin: Protein translocation > nucleus > nucleocytoplasmic transport > cargo receptor activities > import karyopherin (IMB4)
Species: Eragrostis curvula
Database: MapMan bin assignment (PLAZA 5.0)
Identifier: 23.5.1.2.5
Parent bin: Protein translocation > nucleus > nucleocytoplasmic transport > cargo receptor activities

Genes assigned to this bin (1):
- EJB05_07260
